Galactose metabolism in Avibacterium avium

Class: Carbohydrate metabolism. Proteins placed by automatic annotation (unreviewed entries).

Member: galactokinase (EC 2.7.1.6). Genes: galK (NCTC11297_00672, A0A379AQS3)
  alpha-D-galactose + ATP = alpha-D-galactose 1-phosphate + ADP + H(+) [RHEA:13553]
Member: UDP-glucose--hexose-1-phosphate uridylyltransferase (EC 2.7.7.12). Genes: galT (NCTC11297_00673, A0A379AQG8)
  alpha-D-galactose 1-phosphate + UDP-alpha-D-glucose = alpha-D-glucose 1-phosphate + UDP-alpha-D-galactose [RHEA:13989]
Member: UDP-glucose 4-epimerase (EC 5.1.3.2). Genes: galE (NCTC11297_01866, A0A379AUK6)
  UDP-alpha-D-glucose = UDP-alpha-D-galactose [RHEA:22168]
